RAC2: predicted functional interactions
Reactome functional interaction network. Organism: Homo sapiens.

RAC2 has a predicted functional interaction (classifier score) with AGAP2 (0.89), ARHGAP32 (0.91), ARHGAP39 (0.91), ARHGAP42 (0.91), CDC42 (0.97), CORO1A (0.89), CYFIP2 (0.89), DAAM1 (0.91), DIRAS1 (0.92), FMNL1 (0.91), FMNL3 (0.91), MAP4K1 (0.89), MINK1 (0.91), PAK2 (0.93), PKN2 (0.91), PLXNB2 (0.91), PTPN7 (0.88), RAC1 (0.97), RAC3 (0.98), RDX (0.92), RHOA (0.94), ROCK1 (0.91), RRAS2 (0.92), SCRIB (0.91), SYDE1 (0.91), TFRC (0.88), TLN2 (0.91), WAS (0.92).